Organism: Paraburkholderia lycopersici. Proteins placed by automatic annotation (unreviewed entries).

Sub-pathway: FAD from FMN
Step 1 of 1: FAD synthase (EC 2.7.7.2); riboflavin kinase (EC 2.7.1.26). Genes: SAMN05421548_105126 (A0A1G6K7J2)
  FMN + ATP + H(+) = FAD + diphosphate [RHEA:17237]
  riboflavin + ATP = FMN + ADP + H(+) [RHEA:14357]

Pathway: FAD biosynthesis (cofactor biosynthesis) in Paraburkholderia lycopersici.
